guanine and guanosine salvage in Candidatus Caccopulliclostridium gallistercoris
Subsystem of SRR22360817_bin.1 (ParkinsonLab/Chicken_microbiome), a genome-scale metabolic model of Candidatus Caccopulliclostridium gallistercoris. It holds 3 reactions and 1 gene.
The model file names no subsystems; reactions are grouped by the subsystem or pathway that their identifiers have in BiGG, VMH, KEGG or MetaCyc, so a group may be only a fragment of its pathway.

- Phosphate + Deoxyguanosine <-> deoxyribose-1-phosphate + Guanine in the cytosol. Deoxyguanosine:orthophosphate ribosyltransferase (EC 2.4.2.2, 2.4.2.4), encoded by k141_58557_5750_4518.
- Phosphate + Deoxyuridine <-> Uracil + deoxyribose-1-phosphate in the cytosol. deoxyuridine:orthophosphate 2-deoxy-D-ribosyltransferase (EC 2.4.2.2, 2.4.2.4), encoded by k141_58557_5750_4518.
- Phosphate + Deoxyinosine <-> deoxyribose-1-phosphate + HYXN in the cytosol. Deoxyinosine:orthophosphate ribosyltransferase (EC 2.4.2.2, 2.4.2.4), encoded by k141_58557_5750_4518.